Aminoacyl-tRNA biosynthesis - Augochlora pura
KEGG pathway apur00970
Organism: Augochlora pura (Eukaryotes > Animals > Insects > Hymenoptera)
The steps and any description are KEGG's general ones. This genome's genes are matched to them by orthology.
Only part of this genome's gene assignments is listed here.
Class: Genetic Information Processing > Translation

[Reactions]
  L-Asparagine => L-Asparaginyl-tRNA(Asn). ATP + L-Asparagine + tRNA(Asn) <=> AMP + Diphosphate + L-Asparaginyl-tRNA(Asn) (R03648, EC 6.1.1.22). Catalysed by asparaginyl-tRNA synthetase: Asnrs (144478424).
  L-Glutamine => Glutaminyl-tRNA. ATP + L-Glutamine + tRNA(Gln) <=> AMP + Diphosphate + Glutaminyl-tRNA (R03652, EC 6.1.1.18). Catalysed by glutaminyl-tRNA synthetase: Glnrs (144478653).
  Glycine => Glycyl-tRNA(Gly). ATP + Glycine + tRNA(Gly) <=> AMP + Diphosphate + Glycyl-tRNA(Gly) (R03654, EC 6.1.1.14). Catalysed by glycyl-tRNA synthetase: Glyrs (144477088).
  L-Lysine => L-Lysyl-tRNA. ATP + L-Lysine + tRNA(Lys) <=> AMP + Diphosphate + L-Lysyl-tRNA (R03658, EC 6.1.1.6). Catalysed by lysyl-tRNA synthetase, class II: Lysrs (144474536).
  L-Serine => L-Seryl-tRNA(Ser). ATP + L-Serine + tRNA(Ser) <=> AMP + Diphosphate + L-Seryl-tRNA(Ser) (R03662, EC 6.1.1.11). Catalysed by seryl-tRNA synthetase: Serrs (144468965).
  L-Tryptophan => L-Tryptophanyl-tRNA(Trp). ATP + L-Tryptophan + tRNA(Trp) <=> AMP + Diphosphate + L-Tryptophanyl-tRNA(Trp) (R03664, EC 6.1.1.2). Catalysed by tryptophanyl-tRNA synthetase: Trprs (144470038).
  L-Aspartate => L-Aspartyl-tRNA(Asp). tRNA(Asp) + L-Aspartate + ATP <=> L-Aspartyl-tRNA(Asp) + Diphosphate + AMP (R05577, EC 6.1.1.12). Catalysed by aspartyl-tRNA synthetase: Asprs (144468691).
  L-Serine => L-Seryl-tRNA(Sec). ATP + L-Serine + tRNA(Sec) <=> AMP + Diphosphate + L-Seryl-tRNA(Sec) (R08218, EC 6.1.1.11). Catalysed by seryl-tRNA synthetase: Serrs.
  O-Phosphoseryl-tRNA(Sec) => L-Selenocysteinyl-tRNA(Sec). O-Phosphoseryl-tRNA(Sec) + Selenophosphoric acid + H2O <=> L-Selenocysteinyl-tRNA(Sec) + 2 Orthophosphate (R08224, EC 2.9.1.2). Catalysed by O-phospho-L-seryl-tRNASec:L-selenocysteinyl-tRNA synthase: Secs (144467680).

[Other genes on the map]
  Trnar-acg (144472871): tRNA-Arg [K14219]
  Trnaq-uug (144470645): tRNA Gln [K14223]
  Trnaq-cug (144473946): tRNA Gln [K14223]
  Trnaq-uug (144476643): tRNA Gln [K14223]
  Trnaq-cug (144476644): tRNA Gln [K14223]
  Trnaq-uug (144476645): tRNA Gln [K14223]
  Trnaq-uug (144476646): tRNA Gln [K14223]
  Trnaq-cug (144476647): tRNA Gln [K14223]
  Trnaq-uug (144476648): tRNA Gln [K14223]
  Trnaq-cug (144476649): tRNA Gln [K14223]
  Trnaq-uug (144476650): tRNA Gln [K14223]
  Trnaq-uug (144476652): tRNA Gln [K14223]
  Trnaq-cug (144476653): tRNA Gln [K14223]
  Trnaq-cug (144476659): tRNA Gln [K14223]
  Trnaq-cug (144476661): tRNA Gln [K14223]
  Trnaq-uug (144476666): tRNA Gln [K14223]
  Trnaq-uug (144476670): tRNA Gln [K14223]
  Trnah-gug (144468229): tRNA His [K14226]
  Trnah-gug (144468235): tRNA His [K14226]
  Trnah-gug (144468247): tRNA His [K14226]
  Trnah-gug (144471902): tRNA His [K14226]
  Trnaw-cca (144468242): tRNA Trp [K14235]
  Trnaw-cca (144468243): tRNA Trp [K14235]
  Trnaw-cca (144472746): tRNA Trp [K14235]
  Trnaw-cca (144474643): tRNA Trp [K14235]
